Pathway: Carbapenem biosynthesis - Thermoanaerobacterium xylanolyticum
KEGG pathway txy00332
Organism: Thermoanaerobacterium xylanolyticum (Prokaryotes > Bacteria > Clostridia > Thermoanaerobacterium)
The steps and any description are KEGG's general ones. This genome's genes are matched to them by orthology.
Class: Metabolism > Biosynthesis of other secondary metabolites

## Reactions
L-Glutamate => L-Glutamyl 5-phosphate. ATP + L-Glutamate <=> ADP + L-Glutamyl 5-phosphate (R00239, EC 2.7.2.11). Catalysed by glutamate 5-kinase: Thexy_1169.
L-Glutamyl 5-phosphate => L-Glutamate 5-semialdehyde. L-Glutamate 5-semialdehyde + Orthophosphate + NADP+ <=> L-Glutamyl 5-phosphate + NADPH + H+ (R03313, EC 1.2.1.41). Catalysed by glutamate-5-semialdehyde dehydrogenase: Thexy_1170.
